S-adenosylmethioninamine biosynthesis in Staphylothermus hellenicus DSM 12710

Class: Amine and polyamine biosynthesis. Proteins placed by automatic annotation (unreviewed entries).

Sub-pathway: S-adenosylmethioninamine from S-adenosyl-L-methionine
Step 1 of 1: adenosylmethionine decarboxylase (EC 4.1.1.50). Genes: speH (Shell_0995, D7D8K5)
  S-adenosyl-L-methionine + H(+) = S-adenosyl 3-(methylsulfanyl)propylamine + CO2 [RHEA:15981]
